Methylglyoxal degradation in Marinicauda algicola

Class: Secondary metabolite metabolism. Proteins placed by automatic annotation (unreviewed entries).

Sub-pathway: (R)-lactate from methylglyoxal
Step 2 of 2: hydroxyacylglutathione hydrolase (EC 3.1.2.6). Genes: gloB (E5163_05040, A0A4S2H4B9)
  an S-(2-hydroxyacyl)glutathione + H2O = a 2-hydroxy carboxylate + glutathione + H(+) [RHEA:21864]
